Inflorescence development

Organism: Nicotiana attenuata
Source: Plant Reactome R-NAT-8934088; GO: inflorescence development (GO:0010229)

Inferred computationally, by protein orthology, from the curated rice pathway; names of forms and residue numbers follow that pathway's proteins.

Part of: Reproductive structure development
Child pathways:
- Long day regulated expression of florigens
- Short day regulated expression of florigens
- Transition from vegetative to reproductive shoot apical meristem

Genes (sub-pathways included) (21): CIPK3_0, CIPK3_1, COL13, COL2, EMF2_0, EMF2_2, KIN10_0, KIN10_1, KIN10_2, KIN10_3, LOC109226927, MBR2_3, MBR2_4, NFYB3_0, PHYB_0, PHYB_1, RHG1A_1, RHG1A_4, TFT4_0, TFT4_1, VIL1